L-lysine biosynthesis via DAP pathway in Gossypium armourianum

Class: Amino-acid biosynthesis. Proteins placed by automatic annotation (unreviewed entries).

Sub-pathway: (S)-tetrahydrodipicolinate from L-aspartate
Step 1 of 4: aspartate kinase (EC 2.7.2.4). Genes: Goarm_019382 (A0A7J9IKE1), Goarm_012134 (A0A7J9IZ17)
  L-aspartate + ATP = 4-phospho-L-aspartate + ADP [RHEA:23776]

Sub-pathway: DL-2,6-diaminopimelate from LL-2,6-diaminopimelate
Step 1 of 1: diaminopimelate epimerase (EC 5.1.1.7). Genes: Goarm_010369 (A0A7J9JVS8)
  (2S,6S)-2,6-diaminopimelate = meso-2,6-diaminopimelate [RHEA:15393]
